UDP-alpha-D-xylose biosynthesis in Allorhodopirellula solitaria

Class: Nucleotide-sugar biosynthesis. Proteins placed by automatic annotation (unreviewed entries).

Other members. Genes: CA85_11570 (A0A5C5YG07)
